EPHB1
Organism: Equus caballus

Ligands in cell-cell communication lists:
- EFNA4: listed by ConnectomeDB2025; inferred from the human pair; PMID 22568954
- EFNB1: listed by ConnectomeDB2025; inferred from the human pair; PMID 12223469, 15777695, 22568954
- EFNB2: listed by ConnectomeDB2025; inferred from the human pair; PMID 15777695, 22568954, 8559144
- EFNB3: listed by ConnectomeDB2025; inferred from the human pair; PMID 22568954, 25100946